CTP biosynthesis via salvage pathway in Candidatus Ornithobacterium hominis

Class: Pyrimidine metabolism. Proteins placed by automatic annotation (unreviewed entries).

Sub-pathway: CTP from cytidine
Step 1 of 3: uridine/cytidine kinase (EC 2.7.1.48). Genes: udk (SAMEA104719789_01651, A0A383U5G7)
  uridine + ATP = UMP + ADP + H(+) [RHEA:16825]
  cytidine + ATP = CMP + ADP + H(+) [RHEA:24674]
